Organism: Zostera marina
Source: MapMan bin assignment (PLAZA 5.0)

Genes assigned to this bin (2):
- Zosma04g14330
- Zosma05g32580

MapMan bin: Amino acid metabolism > biosynthesis > shikimate family > tryptophan > tryptophan synthase heterodimer > subunit alpha
Identifier: 4.1.5.3.5.1
Parent bin: Amino acid metabolism > biosynthesis > shikimate family > tryptophan > tryptophan synthase heterodimer
